Propanoyl-CoA degradation in Mola mola

Class: Metabolic intermediate metabolism. Proteins placed by automatic annotation (unreviewed entries).

Sub-pathway: succinyl-CoA from propanoyl-CoA
Step 1 of 3: propionyl-CoA carboxylase (EC 6.4.1.3). Genes: ENSMMOG00000007990.1 (A0A3Q3WE63)
  propanoyl-CoA + hydrogencarbonate + ATP = (S)-methylmalonyl-CoA + ADP + phosphate + H(+) [RHEA:23720]
  butanoyl-CoA + hydrogencarbonate + ATP = (2S)-ethylmalonyl-CoA + ADP + phosphate + H(+) [RHEA:59520]
